Organism: Solanum lycopersicum
Source: PlantRegMap
Method: promoter motif matches that lie in conserved elements or pass the FunTFBS conservation filter

Targets with a functional binding site (FunTFBS) (31):
Solyc06g060980.1, Solyc08g016510.2, Solyc02g078610.2, Solyc12g043110.1, Solyc04g050350.1, Solyc06g053920.2, Solyc05g051100.1, Solyc11g066050.1, Solyc03g081330.1, Solyc03g117020.2, Solyc03g114700.1, Solyc00g094520.1, IAA5, ODD, Solyc08g006470.2, Solyc08g075540.2, Solyc01g090430.2, Solyc01g060260.2, Solyc01g005900.2, Solyc02g078860.2, Solyc11g020310.1, Solyc03g025860.2, Solyc06g062590.2, Solyc00g013770.1, Solyc10g079530.1,
Solyc10g081930.1, Solyc05g015820.2, Solyc06g075530.1, Solyc04g054970.1, Solyc09g014300.2, Solyc02g076700.1

Targets with a motif in a conserved element (194):
ABCB21 ABCG28 adc1 CZFP1 FZY3 HSD1 MAN1 PAD1 RPT4a Solyc00g007240.1 Solyc00g009240.1 Solyc00g020940.1 Solyc00g283110.1 Solyc01g016610.1 Solyc01g056930.1 Solyc01g067500.2 Solyc01g068060.2 Solyc01g068550.2 Solyc01g073780.2 Solyc01g086670.2 Solyc01g086720.2 Solyc01g087020.2 Solyc01g087060.2 Solyc01g087460.1 Solyc01g088650.2
Solyc01g089900.2 Solyc01g090980.1 Solyc01g094150.2 Solyc01g094410.2 Solyc01g096940.2 Solyc01g099760.2 Solyc01g100840.2 Solyc01g102500.2 Solyc01g102680.2 Solyc01g107010.2 Solyc01g107460.2 Solyc01g109120.2 Solyc01g109130.2 Solyc01g109230.2 Solyc01g110500.2 Solyc01g110660.2 Solyc01g110670.2 Solyc01g110680.2 Solyc01g110720.2 Solyc01g110770.2 Solyc02g014190.2 Solyc02g021660.1 Solyc02g036370.2 Solyc02g077610.2 Solyc02g078660.2
Solyc02g083200.2 Solyc02g083600.2 Solyc02g084900.2 Solyc02g085260.1 Solyc02g085560.2 Solyc02g085600.1 Solyc02g089420.1 Solyc02g089600.2 Solyc02g089980.2 Solyc02g091670.1 Solyc02g092520.1 Solyc02g093000.2 Solyc02g093420.2 Solyc02g093620.1 Solyc02g093710.1 Solyc03g005890.1 Solyc03g006890.1 Solyc03g033730.1 Solyc03g058950.2 Solyc03g083060.2 Solyc03g095680.1 Solyc03g097020.2 Solyc03g111640.2 Solyc03g114360.2 Solyc03g118760.2
Solyc03g119210.1 Solyc03g120800.2 Solyc03g121110.2 Solyc03g121360.1 Solyc04g005330.2 Solyc04g007510.2 Solyc04g008840.2 Solyc04g009270.2 Solyc04g009630.2 Solyc04g014790.1 Solyc04g026070.1 Solyc04g026100.1 Solyc04g054760.2 Solyc04g074680.1 Solyc04g074740.2 Solyc04g076250.2 Solyc04g076470.1 Solyc04g079740.2 Solyc04g080780.2 Solyc04g080860.1 Solyc04g082960.1 Solyc05g005150.1 Solyc05g009930.2 Solyc05g010010.1 Solyc05g012400.2
Solyc05g013820.2 Solyc05g014400.2 Solyc05g049960.2 Solyc05g051620.2 Solyc06g005280.1 Solyc06g010240.1 Solyc06g033910.1 Solyc06g036000.2 Solyc06g060300.1 Solyc06g062620.2 Solyc06g065990.1 Solyc06g072690.1 Solyc06g076760.1 Solyc06g082660.2 Solyc07g006060.2 Solyc07g039440.1 Solyc07g042730.2 Solyc07g042740.2 Solyc07g048120.2 Solyc07g053150.2 Solyc07g064700.2 Solyc07g065320.2 Solyc08g007630.1 Solyc08g014590.1 Solyc08g044250.1
Solyc08g044410.1 Solyc08g045850.2 Solyc08g048360.1 Solyc08g061340.1 Solyc08g061350.1 Solyc08g062500.2 Solyc08g065460.1 Solyc08g066140.2 Solyc08g066500.2 Solyc08g068000.1 Solyc08g076110.2 Solyc08g076120.2 Solyc08g076420.2 Solyc08g078140.2 Solyc08g078660.2 Solyc08g080570.2 Solyc08g081330.2 Solyc09g005030.1 Solyc09g007420.2 Solyc09g007670.2 Solyc09g009200.1 Solyc09g056300.1 Solyc09g057810.1 Solyc09g064270.2 Solyc09g065320.1
Solyc09g075970.2 Solyc09g075980.2 Solyc09g082950.1 Solyc09g090650.2 Solyc09g091410.1 Solyc09g098230.2 Solyc10g044780.1 Solyc10g047300.1 Solyc10g054280.1 Solyc10g074940.1 Solyc10g079520.1 Solyc10g080230.1 Solyc10g081060.1 Solyc10g081440.1 Solyc10g081950.1 Solyc10g084380.1 Solyc10g085180.1 Solyc10g085340.1 Solyc11g006110.1 Solyc11g006330.1 Solyc11g010200.1 Solyc11g012670.1 Solyc11g039370.1 Solyc11g039650.1 Solyc11g045630.1
Solyc11g056320.1 Solyc11g061990.1 Solyc11g065810.1 Solyc11g068830.1 Solyc11g069530.1 Solyc11g069700.1 Solyc11g069840.1 Solyc11g071650.1 Solyc12g005470.1 Solyc12g009430.1 Solyc12g019000.1 Solyc12g019010.1 Solyc12g027850.1 Solyc12g027880.1 Solyc12g036590.1 Solyc12g044750.1 Solyc12g100070.1 TCP16 Xpo1

Regulon: Solyc08g077110.2 targets
